Glyoxylate Metabolism in Rheinheimera perlucida DSM 18276
Subsystem of EMBL GEMs Rheinheimera perlucida DSM 18276, a genome-scale metabolic model of Rheinheimera perlucida DSM 18276. It holds 3 reactions and 2 genes.
The model file names no subsystems; reactions are grouped by the subsystem or pathway that their identifiers have in BiGG, VMH, KEGG or MetaCyc, so a group may be only a fragment of its pathway.

1. Glycerate kinase, EC 2.7.1.31
   ATP + (R)-Glycerate → 3-Phospho-D-glycerate + ADP + H+  (cytosol)
   Genes: WP_019677552.1

2. Glycolate dehydrogenase (NAD), EC 1.1.1.79
   Glyoxylate + H+ + NADH → Glycolate + NAD+  (cytosol)
   Genes: WP_019677089.1

3. Glycolate dehydrogenase (NADP), EC 1.1.1.79
   Glyoxylate + H+ + NADPH → Glycolate + NADP+  (cytosol)
   Genes: WP_019677089.1